Organism: Davidia involucrata
Source: MapMan bin assignment (PLAZA 5.0)

Genes assigned to this bin (3):
- Dinv43405
- Dinv09309
- Dinv23140

MapMan bin: Carbohydrate metabolism > nucleotide sugar biosynthesis > UDP-N-acetylglucosamine biosynthesis > de novo biosynthesis > glutamine:fructose-6-phosphate amidotransferase
Identifier: 3.13.9.1.1
Parent bin: Carbohydrate metabolism > nucleotide sugar biosynthesis > UDP-N-acetylglucosamine biosynthesis > de novo biosynthesis
